Organism: Micromonospora eburnea. Proteins placed by automatic annotation (unreviewed entries).

Member: N-acetylmuramic acid 6-phosphate etherase (EC 4.2.1.126). Genes: murQ (GA0070604_5201, A0A1C6VEX1)
  N-acetyl-D-muramate 6-phosphate + H2O = N-acetyl-D-glucosamine 6-phosphate + (R)-lactate [RHEA:26410]

Pathway: N-acetylmuramate degradation (amino-sugar metabolism) in Micromonospora eburnea.
